A KEGG organism pathway
Organism: Nocardioides aquaticus (Prokaryotes > Bacteria > Actinomycetota > Nocardioides)
The steps and any description are KEGG's general ones. This genome's genes are matched to them by orthology.

## Reaction sequence 1 (genes listed for only part of it)
Step 1: D-Glucose 1-phosphate => ADP-glucose. ATP + D-Glucose 1-phosphate <=> Diphosphate + ADP-glucose (R00948, EC 2.7.7.27). Catalysed by glucose-1-phosphate adenylyltransferase: glgC (ENKNEFLB_02905).
Step 2: ADP-glucose => Amylose. Reaction R02421. No gene is listed for this step.
Step 3: Amylose <=> Starch (R02110, EC 2.4.1.18). Catalysed by 1,4-alpha-glucan branching enzyme: glgB (ENKNEFLB_01903).
Step 4: Starch => Maltodextrin. Starch + n H2O <=> (n+1) Maltodextrin (R11261, EC 3.2.1.68). Catalysed by isoamylase: glgX_2 (ENKNEFLB_01911), glgX_1 (ENKNEFLB_00322).
Step 5: Maltodextrin <=> 1-alpha-D-[(1->4)-alpha-D-Glucosyl](n-1)-alpha-D-glucopyranoside (R01824, EC 5.4.99.15). Catalysed by (1->4)-alpha-D-glucan 1-alpha-D-glucosylmutase: treY (ENKNEFLB_00321).
Step 6: 1-alpha-D-[(1->4)-alpha-D-Glucosyl](n-1)-alpha-D-glucopyranoside => alpha,alpha-Trehalose. 1-alpha-D-[(1->4)-alpha-D-Glucosyl](n-1)-alpha-D-glucopyranoside + H2O <=> alpha,alpha-Trehalose + Maltodextrin (R11256, EC 3.2.1.141). Catalysed by maltooligosyltrehalose trehalohydrolase: treZ (ENKNEFLB_00320).

## Reaction sequence 2
Step 1: Starch => D-Glucose 1-phosphate. Starch + Orthophosphate <=> Amylose + D-Glucose 1-phosphate (R02111, EC 2.4.1.1). Catalysed by glycogen phosphorylase: glgP (ENKNEFLB_01908); 4-alpha-glucanotransferase: malQ (ENKNEFLB_04307).
Step 2: D-Glucose 1-phosphate <=> D-Glucose 6-phosphate (R08639, EC 5.4.2.2). Catalysed by phosphoglucomutase: pgm (ENKNEFLB_02906).

## Further reactions
- D-Glucose 1-phosphate => UDP-glucose. UTP + D-Glucose 1-phosphate <=> Diphosphate + UDP-glucose (R00289, EC 2.7.7.9). Catalysed by UTP--glucose-1-phosphate uridylyltransferase: ENKNEFLB_04011.
- D-Glucose => D-Glucose 6-phosphate. ATP + D-Glucose <=> ADP + D-Glucose 6-phosphate (R00299, EC 2.7.1.2). Catalysed by glucokinase: glkA_1 (ENKNEFLB_01527), glkA_2 (ENKNEFLB_01528).
- alpha,alpha-Trehalose => D-Glucose + beta-D-Glucose 1-phosphate. alpha,alpha-Trehalose + Orthophosphate <=> D-Glucose + beta-D-Glucose 1-phosphate (R02727, EC 2.4.1.64). Catalysed by alpha,alpha-trehalose phosphorylase: treP (ENKNEFLB_01277).
- D-Glucose 6-phosphate <=> D-Fructose 6-phosphate (R00771, EC 5.3.1.9). Catalysed by glucose-6-phosphate isomerase: pgi (ENKNEFLB_02501).
- UDP-glucose + D-Glucose 6-phosphate => alpha,alpha'-Trehalose 6-phosphate. UDP-glucose + alpha-D-Glucose 6-phosphate <=> UDP + alpha,alpha'-Trehalose 6-phosphate (R02737, EC 2.4.1.15). Catalysed by trehalose 6-phosphate synthase: otsA (ENKNEFLB_00938).
- alpha,alpha'-Trehalose 6-phosphate => alpha,alpha-Trehalose. alpha,alpha'-Trehalose 6-phosphate + H2O <=> alpha,alpha-Trehalose + Orthophosphate (R02778, EC 3.1.3.12). Catalysed by trehalose 6-phosphate phosphatase: ENKNEFLB_00942.
- D-Glucose 1-phosphate + ADP-glucose => alpha-Maltose 1-phosphate. ADP-glucose + D-Glucose 1-phosphate <=> ADP + alpha-Maltose 1-phosphate (R11530, EC 2.4.1.342). Catalysed by alpha-maltose-1-phosphate synthase: glgM_2 (ENKNEFLB_02904).
- alpha-Maltose 1-phosphate => Amylose. alpha-Maltose 1-phosphate + Amylose(n) <=> Orthophosphate + Amylose(n+2) (R09994, EC 2.4.99.16). Catalysed by starch synthase (maltosyl-transferring): glgE1 (ENKNEFLB_01906).
- Cellobiose => D-Glucose. Cellobiose + H2O <=> 2 D-Glucose (R00306, EC 3.2.1.21). Catalysed by beta-glucosidase: bglB (ENKNEFLB_04373).
- Cellulose => Cellodextrin. Cellulose + H2O <=> Cellulose + Cellodextrin (R11307, EC 3.2.1.4). Catalysed by endoglucanase: cenA (ENKNEFLB_00505), celE (ENKNEFLB_00753).
- Cellodextrin => Cellobiose + D-Glucose. Cellodextrin + (n-2) H2O <=> (n-2) D-Glucose + Cellobiose (R02887, EC 3.2.1.21). Catalysed by beta-glucosidase: bglB.
- Cellodextrin <=> Cellobiose (R11308, EC 3.2.1.4). Catalysed by endoglucanase: cenA, celE.
- Starch <=> Dextrin + Maltose (R02112, EC 3.2.1.1). Catalysed by maltose alpha-D-glucosyltransferase / alpha-amylase: treS (ENKNEFLB_01905).
- Maltose => D-Glucose. Maltose + H2O <=> 2 D-Glucose (R00028, EC 3.2.1.20). Catalysed by alpha-glucosidase: malL (ENKNEFLB_04034).
- Maltose <=> alpha,alpha-Trehalose (R01557, EC 5.4.99.16). Catalysed by maltose alpha-D-glucosyltransferase / alpha-amylase: treS.
- Maltose => D-Glucose + Amylose. Amylose + n D-Glucose <=> n Maltose (R05196, EC 2.4.1.25). Catalysed by 4-alpha-glucanotransferase: malQ.
- Maltose => alpha-Maltose 1-phosphate. ATP + Maltose <=> ADP + alpha-Maltose 1-phosphate (R09945, EC 2.7.1.175). Catalysed by maltokinase: mak_2 (ENKNEFLB_01904).
- Maltodextrin => Maltose. Maltodextrin + H2O <=> Maltose (R11262, EC 3.2.1.1). Catalysed by maltose alpha-D-glucosyltransferase / alpha-amylase: treS.
- Sucrose => D-Glucose + D-Fructose. Sucrose + H2O <=> D-Fructose + D-Glucose (R00801, EC 3.2.1.20). Catalysed by alpha-glucosidase: malL.
- D-Fructose => D-Fructose 6-phosphate. ATP + D-Fructose <=> ADP + D-Fructose 6-phosphate (R00760, EC 2.7.1.4). Catalysed by fructokinase: scrK (ENKNEFLB_01069).
- Sucrose => D-Fructose + Amylose. Sucrose + Amylose <=> D-Fructose + Amylose (R01823, EC 2.4.1.4). Catalysed by amylosucrase: ams (ENKNEFLB_03752).
- beta-D-Glucoside => D-Glucose. beta-D-Glucoside + H2O <=> D-Glucose + ROH (R03527, EC 3.2.1.21). Catalysed by beta-glucosidase: bglB.

Name of this pathway: Starch and sucrose metabolism - Nocardioides aquaticus
KEGG pathway naqu00500
Class: Metabolism > Carbohydrate metabolism
